# Methane metabolism - Opitutus terrae
KEGG pathway ote00680
Organism: Opitutus terrae (Prokaryotes > Bacteria > Verrucomicrobiota > Opitutus)
Derived from the reference map by orthology, which does not show that the pathway is active here.
Class: Metabolism > Energy metabolism

[Serine biosynthesis, glycerate-3P => serine (module M00020, partly present)]
Step 1: 3-Phospho-D-glycerate => 3-Phosphonooxypyruvate. 3-Phospho-D-glycerate + NAD+ <=> 3-Phosphonooxypyruvate + NADH + H+ (R01513, EC 1.1.1.95). Catalysed by D-3-phosphoglycerate dehydrogenase / 2-oxoglutarate reductase: Oter_3521, Oter_4261.
Step 2: 3-Phosphonooxypyruvate => O-Phospho-L-serine. Reaction R04173. No gene is listed for this step.
Step 3: O-Phospho-L-serine => L-Serine. O-Phospho-L-serine + H2O <=> L-Serine + Orthophosphate (R00582, EC 3.1.3.3). Catalysed by phosphoserine / homoserine phosphotransferase: Oter_3725.

[Formaldehyde assimilation, ribulose monophosphate pathway (module M00345, partly present)]
Step 1: D-Ribulose 5-phosphate + Formaldehyde => D-arabino-Hex-3-ulose 6-phosphate. Reaction R05338. No gene is listed for this step.
Step 2: D-arabino-Hex-3-ulose 6-phosphate => D-Fructose 6-phosphate. Reaction R05339. No gene is listed for this step.
Step 3: D-Fructose 6-phosphate => D-Fructose 1,6-bisphosphate. ATP + D-Fructose 6-phosphate <=> ADP + D-Fructose 1,6-bisphosphate (R00756, EC 2.7.1.11). Catalysed by ATP-dependent phosphofructokinase / diphosphate-dependent phosphofructokinase: Oter_1401.
Step 4: D-Fructose 1,6-bisphosphate <=> D-Glyceraldehyde 3-phosphate. D-Fructose 1,6-bisphosphate <=> Glycerone phosphate + D-Glyceraldehyde 3-phosphate (R01068, EC 4.1.2.13). Catalysed by fructose-bisphosphate aldolase, class II: Oter_2995.

[Further reactions]
  Glycine => L-Serine. 5,10-Methylenetetrahydrofolate + Glycine + H2O <=> Tetrahydrofolate + L-Serine (R00945, EC 2.1.2.1). Catalysed by glycine hydroxymethyltransferase: Oter_4027.
  2-Phospho-D-glycerate <=> Phosphoenolpyruvate. 2-Phospho-D-glycerate <=> Phosphoenolpyruvate + H2O (R00658, EC 4.2.1.11). Catalysed by enolase 1/2/3: Oter_2706.
  Oxaloacetate => (S)-Malate. (S)-Malate + NAD+ <=> Oxaloacetate + NADH + H+ (R00342, EC 1.1.1.37). Catalysed by malate dehydrogenase: Oter_0511.
  Coenzyme M 7-mercaptoheptanoylthreonine-phosphate heterodisulfide => Coenzyme B + Coenzyme M. Coenzyme B + Coenzyme M + 2 Oxidized ferredoxin <=> Coenzyme M 7-mercaptoheptanoylthreonine-phosphate heterodisulfide + 2 Reduced ferredoxin + 2 H+ (R11931, EC 1.8.7.3). Catalysed by heterodisulfide reductase subunit A2: Oter_3677; heterodisulfide reductase subunit B2: Oter_3676; heterodisulfide reductase subunit C2: Oter_3675.
  Coenzyme M 7-mercaptoheptanoylthreonine-phosphate heterodisulfide => Coenzyme B + Coenzyme M. Coenzyme B + Coenzyme M + 2 Coenzyme F420 + 2 Reduced ferredoxin + 2 H+ <=> Coenzyme M 7-mercaptoheptanoylthreonine-phosphate heterodisulfide + 2 Reduced coenzyme F420 + 2 Oxidized ferredoxin (R11928, EC 1.8.98.4). Catalysed by heterodisulfide reductase subunit A2: Oter_3677; heterodisulfide reductase subunit B2: Oter_3676; heterodisulfide reductase subunit C2: Oter_3675.
  Coenzyme M 7-mercaptoheptanoylthreonine-phosphate heterodisulfide => Coenzyme B + Coenzyme M. Coenzyme B + Coenzyme M + 2 Reduced ferredoxin + 2 H+ <=> Coenzyme M 7-mercaptoheptanoylthreonine-phosphate heterodisulfide + 2 Oxidized ferredoxin + 2 Hydrogen (R11943, EC 1.8.98.5). Catalysed by heterodisulfide reductase subunit A2: Oter_3677; heterodisulfide reductase subunit B2: Oter_3676; heterodisulfide reductase subunit C2: Oter_3675; F420-non-reducing hydrogenase large subunit: Oter_3680; F420-non-reducing hydrogenase iron-sulfur subunit: Oter_3678; F420-non-reducing hydrogenase small subunit: Oter_3679.
  Coenzyme M 7-mercaptoheptanoylthreonine-phosphate heterodisulfide => Coenzyme B + Coenzyme M. Coenzyme B + Coenzyme M + 2 Reduced ferredoxin + 2 CO2 + 2 H+ <=> Coenzyme M 7-mercaptoheptanoylthreonine-phosphate heterodisulfide + 2 Oxidized ferredoxin + 2 Formate (R11944, EC 1.8.98.6). Catalysed by heterodisulfide reductase subunit A2: Oter_3677; heterodisulfide reductase subunit B2: Oter_3676; heterodisulfide reductase subunit C2: Oter_3675; F420-non-reducing hydrogenase iron-sulfur subunit: Oter_3678.
  Acetate <=> Acetyl phosphate. ATP + Acetate <=> ADP + Acetyl phosphate (R00315, EC 2.7.2.1). Catalysed by acetate kinase: Oter_1292.
  Acetate <=> Acetyl-CoA. ATP + Acetate + CoA <=> AMP + Diphosphate + Acetyl-CoA (R00235, EC 6.2.1.1). Catalysed by acetyl-CoA synthetase: Oter_2831.
  (2R)-3-Sulfolactate => 3-Sulfopyruvate. (2R)-3-Sulfolactate + NAD+ <=> 3-Sulfopyruvate + NADH + H+ (R07136, EC 1.1.1.37). Catalysed by malate dehydrogenase: Oter_0511.
  L-Serine => 5,10-Methylenetetrahydromethanopterin. L-Serine + 5,6,7,8-Tetrahydromethanopterin <=> 5,10-Methylenetetrahydromethanopterin + Glycine + H2O (R09099, EC 2.1.2.1). Catalysed by glycine hydroxymethyltransferase: Oter_4027.
  2-Phospho-D-glycerate <=> 3-Phospho-D-glycerate (R01518, EC 5.4.2.11, 5.4.2.12). Catalysed by 2,3-bisphosphoglycerate-dependent phosphoglycerate mutase: Oter_0564; 2,3-bisphosphoglycerate-independent phosphoglycerate mutase: Oter_2472.
  Formate => CO2. Formate + NAD+ <=> H+ + CO2 + NADH (R00519, EC 1.17.1.9). Catalysed by formate dehydrogenase iron-sulfur subunit: Oter_1739.
